Pathway: Other glycan degradation - Macadamia integrifolia (macadamia nut)
KEGG pathway ming00511
Organism: Macadamia integrifolia (macadamia nut) (Eukaryotes > Plants > Eudicots > Protea family)
The steps and any description are KEGG's general ones. This genome's genes are matched to them by orthology.
Class: Metabolism > Glycan biosynthesis and metabolism

Genes
* 122089230: beta-galactosidase [K01190; EC 3.2.1.23]
* 122068749: beta-galactosidase 17 [K12309; EC 3.2.1.23]
* 122060779: beta-hexosaminidase 2-like [K12373; EC 3.2.1.52]
* 122086463: beta-hexosaminidase 1 [K12373; EC 3.2.1.52]
* 122088873: beta-hexosaminidase 3 isoform X1 [K12373; EC 3.2.1.52]
* 122059611: alpha-mannosidase [K01191; EC 3.2.1.24]
* 122078380: alpha-mannosidase At3g26720-like isoform X1 [K01191; EC 3.2.1.24]
* 122092972: alpha-mannosidase At3g26720-like [K01191; EC 3.2.1.24]
* 122093666: probable alpha-mannosidase At5g13980 isoform X1 [K01191; EC 3.2.1.24]
* 122087573: cytosolic endo-beta-N-acetylglucosaminidase 1-like isoform X1 [K01227; EC 3.2.1.96]
* 122073264: alpha-L-fucosidase 1 [K01206; EC 3.2.1.51]
* 122074950: alpha-L-fucosidase 1-like [K01206; EC 3.2.1.51]
* 122085685: alpha-L-fucosidase 1-like [K01206; EC 3.2.1.51]
* 122084350: alpha-L-fucosidase 2 [K15923; EC 3.2.1.51]
* 122081415: probable isoaspartyl peptidase/L-asparaginase 3 [K01444; EC 3.5.1.26]
* 122084102: non-lysosomal glucosylceramidase-like isoform X1 [K17108; EC 3.2.1.45]
* 122091458: non-lysosomal glucosylceramidase [K17108; EC 3.2.1.45]
